Sulfur Metabolism (Ethanesulfonate) (SMP0422587)

Organism: Odoribacter laneus YIT 12061
Category: Metabolite Pathway / Metabolic
Propagated by homology from SMP0000942

Description:
The sulfur metabolism pathway starts in three possible ways. The first is the uptake of sulfate through an active transport reaction via a sulfate transport system containing an ATP-binding protein which hydrolyses ATP. Sulfate is converted by the sulfate adenylyltransferase enzymatic complex to adenosine phosphosulfate through the addition of adenine from a molecule of ATP, along with one phosphate group. Adenosine phosphosulfate is further converted to phoaphoadenosine phosphosulfate through an ATP hydrolysis and dehydrogenation reaction by the adenylyl-sulfate kinase. Phoaphoadenosine phosphosulfate is finally dehydrogenated and converted to sulfite by phosphoadenosine phosphosulfate reductase. This reaction requires magnesium, and adenosine 3',5'-diphosphate is the bi-product. A thioredoxin is also oxidized. Sulfite can also be produced from the dehydrogenation of cyanide along with the conversion of thiosulfate to thiocyanate by the thiosulfate sulfurtransferase enzymatic complex. Sulfite next undergoes a series of reactions that lead to the production of pyruvic acid, which is a precursor for pathways such as gluconeogenesis. The first reaction in this series is the conversion of sulfite to hydrogen sulfide through hygrogenation and the deoxygenation of sulfite to form a water molecule. The reaction is catalyzed by the sulfite reductase [NADPH] flavoprotein alpha and beta components. Siroheme, 4Fe-4S, flavin mononucleotide, and FAD function as cofactors or prosthetic groups. Hydrogen sulfide next undergoes dehydrogenation in a reversible reaction to form L-Cysteine and acetic acid, via the cysteine synthase complex and the coenzyme pyridoxal 5'-phosphate. L-Cysteine is dehydrogenated and converted to 2-aminoacrylic acid (a bronsted acid) and hydrogen sulfide(which may be reused) by a larger enzymatic complex composed of cysteine synthase A/B, protein malY, cystathionine-β-lyase, and tryptophanase, along with the coenzyme pyridoxal 5'-phosphate. 2-aminoacrylic acid isomerizes to 2-iminopropanoate, which along with a water molecule and a hydrogen ion is lastly converted to pyruvic acid and ammonium in a spontaneous fashion. The second possible initial starting point for sulfur metabolism is the import of taurine(an alternate sulfur source) into the cytoplasm via the taurine ABC transporter complex. Taurine, oxoglutaric acid, and oxygen are converted to sulfite by the alpha-ketoglutarate-dependent taurine dioxygenase. Carbon dioxide, succinic acid, and aminoacetaldehyde are bi-products of this reaction. Sulfite next enters pyruvic acid synthesis as already described. The third variant of sulfur metabolism starts with the import of an alkyl sulfate, in this case 1-butanesulfonate, into the cytoplasm via an aliphatic sulfonate ABC transporter complex which hydrolyses ATP. 1-butanesulfonate is dehydrogenated and along with oxygen is converted to sulfite and betaine aldehyde by the FMNH2-dependent alkanesulfonate monooxygenase enzyme. Water and flavin mononucleotide(which is used in a subsequent reaction as a prosthetic group) are also produced. Sulfite is next converted to pyruvic acid by the process already described.

Compounds and other labels in the diagram:
2-Aminoacrylic acid; 2-iminopropanoate; ABC Transporter; Acetic acid; Adenosine; Adenosine 3',5'-diphosphate; Adenosine phosphosulfate; Aminoacetaldehyde; Amino acid; Ammonium; Cyanide;  ethanesulfonate; Flavin Mononucleotide; FMNH2; Hydrogen sulfide; L-Cysteine; Magnesium; NADP; NADPH; O-Acetylserine; oxidized thioredoxin ; Oxoglutaric acid; Phosphate; Phosphoadenosine phosphosulfate; Protein; Pyridoxal 5'-phosphate; Pyruvic acid; reduced thioredoxin; Succinic acid; Sulfate; Sulfite; Taurine; Thiocyanate; Thiosulfate; Betaine aldehyde

Reactions among these elements:
1. 2-Aminoacrylic acid => 2-iminopropanoate
2. 2-iminopropanoate + Water + Hydrogen Ion => Ammonium + Pyruvic acid
3. O-Acetylserine + Hydrogen sulfide => Hydrogen Ion + Acetic acid + L-Cysteine; enzyme: cysteine synthase
4. O-Acetylserine => Hydrogen Ion + Acetic acid + L-Cysteine; enzyme: cysteine synthase
5. Adenosine triphosphate + Adenosine phosphosulfate => Adenosine diphosphate + Phosphoadenosine phosphosulfate; enzyme: Adenylyl-sulfate kinase